A KEGG organism pathway
Organism: Corynebacterium testudinoris (Prokaryotes > Bacteria > Actinomycetota > Corynebacterium)
The steps and any description are KEGG's general ones. This genome's genes are matched to them by orthology.

Reaction sequence 1
(1) Decaprenol phosphate + UDP-N-acetyl-D-glucosamine => GlcNAc-pyrophosphoryldecaprenol. UDP-N-acetyl-D-glucosamine + Decaprenol phosphate <=> UMP + GlcNAc-pyrophosphoryldecaprenol (R12075, EC 2.7.8.35). Catalysed by UDP-GlcNAc:undecaprenyl-phosphate/decaprenyl-phosphate GlcNAc-1-phosphate transferase: wecA (CTEST_05325).
(2) GlcNAc-pyrophosphoryldecaprenol + dTDP-L-rhamnose => Rhamnosyl-N-acetyl-glucosaminyl-decaprenyl diphosphate. dTDP-L-rhamnose + GlcNAc-pyrophosphoryldecaprenol <=> dTDP + Rhamnosyl-N-acetyl-glucosaminyl-decaprenyl diphosphate (R12077, EC 2.4.1.289). Catalysed by N-acetylglucosaminyl-diphospho-decaprenol L-rhamnosyltransferase: wbbL (CTEST_03085).
(3) Rhamnosyl-N-acetyl-glucosaminyl-decaprenyl diphosphate + UDP-alpha-D-galactofuranose => Glycolipid 3. UDP-alpha-D-galactofuranose + Rhamnosyl-N-acetyl-glucosaminyl-decaprenyl diphosphate <=> UDP + Glycolipid 3 (R12078, EC 2.4.1.287). Catalysed by rhamnopyranosyl-N-acetylglucosaminyl-diphospho-decaprenol beta-1,3/1,4-galactofuranosyltransferase: glfT1 (CTEST_00765).
(4) Glycolipid 3 => Glycolipid 4. UDP-alpha-D-galactofuranose + Glycolipid 3 <=> UDP + Glycolipid 4 (R12079, EC 2.4.1.287). Catalysed by rhamnopyranosyl-N-acetylglucosaminyl-diphospho-decaprenol beta-1,3/1,4-galactofuranosyltransferase: glfT1.
(5) Glycolipid 4 => Glycolipid 5. UDP-alpha-D-galactofuranose + Glycolipid 4 <=> UDP + Glycolipid 5 (R12080, EC 2.4.1.288). Catalysed by galactofuranosylgalactofuranosylrhamnosyl-N-acetylglucosaminyl-diphospho-decaprenol beta-1,5/1,6-galactofuranosyltransferase: glfT2 (CTEST_12405).

Further reactions
* AGP + Trehalose monomycolate => mAGP. Trehalose monomycolate + AGP <=> alpha,alpha-Trehalose + mAGP (R13278, EC 2.3.1.-). Catalysed by diacylglycerol O-acyltransferase / trehalose O-mycolyltransferase / mycolyltransferase Ag85: CTEST_12385.

Other genes on the map
* aftA (CTEST_00720): Arabinofuranosyltransferase N terminal/Arabinofuranosyltransferase A C terminal [K13686; EC 2.4.2.46]
* CTEST_12390: hypothetical protein [K13687; EC 2.4.2.-]
* CTEST_07575: putative DUF2029 family protein [K16647; EC 2.4.2.47]
* CTEST_12275: putative DUF3367 family protein [K16648; EC 2.4.2.-]
* CTEST_03080: transcriptional attenuator, LytR family [K27775]

Compounds on the reference map, across all species
Arabinogalactan; Decaprenol phosphate; dTDP-L-rhamnose; Crosslinked peptidoglycan; AGP; Mycobacterial trehalose monomycolate; Trehalose monomycolate; mAGP; UDP-N-acetyl-D-glucosamine; GlcNAc-pyrophosphoryldecaprenol; Rhamnosyl-N-acetyl-glucosaminyl-decaprenyl diphosphate; Glycolipid 3; Glycolipid 4; Glycolipid 5; C50-P-P-GlcNAc-Rha-linked galactan polymer; (Araf)1 (Galf)12 (GlcNAc)1 (LRha)1 (PP-C50)1; UDP-alpha-D-galactofuranose

The pathway described above: Arabinogalactan biosynthesis - Mycobacterium - Corynebacterium testudinoris
KEGG pathway cted00572
Class: Metabolism > Glycan biosynthesis and metabolism

Just like lipoarabinomannan (map00571), arabinogalactan (AG) is a major heteropolysaccharide found on the mycobacterium cell wall. AG consists of a linear galactan chain of galactofuranosyl (Galf) residues covalently connected to peptidoglycan (PG), with branches of three similar arabinan chains comprising arabinofuranosyl (Araf) residues. The non-reducing ends of arabinans are often covalently attached to the long fatty acids of mycolic acids. Thus, the covalently linked network of PG and mycolylated AG, termed the mycolyl-arabinogalactan-peptidoglycan (mAGP) complex, forms an exceptionally robust cell wall and provides a permeability barrier to antibiotics.

Modules complete in this genome
* Galactofuranan biosynthesis, decaprenyl phosphate + UDP-GlcNAc (+ dTDP-Rha/UDP-Galf) => GL-5 (M00888)

Related pathways
* Mycolic acid biosynthesis; Amino sugar and nucleotide sugar metabolism; Polyketide sugar unit biosynthesis; Peptidoglycan biosynthesis
